Organism: Cenchrus purpureus
Source: MapMan bin assignment (PLAZA 5.0)

Genes assigned to this bin (2):
- GWHGAORA048379
- GWHGAORA064997

MapMan bin: RNA biosynthesis > RNA polymerase II-dependent transcription > transcription initiation > basal transcription factor (TFIIb)
Identifier: 15.3.3.2
Parent bin: RNA biosynthesis > RNA polymerase II-dependent transcription > transcription initiation
